EMBL GEMs Syntrophorhabdus aromaticivorans UI: Fatty acid activation
Organism: Syntrophorhabdus aromaticivorans UI
3 reactions and 2 genes.
The model file names no subsystems; reactions are grouped by the subsystem or pathway that their identifiers have in BiGG, VMH, KEGG or MetaCyc, so a group may be only a fragment of its pathway.

1. Fatty acid  CoA ligase  hexadecanoate (FACOAL160), EC 6.2.1.3
   ATP + Coenzyme A + Hexadecanoate (n-C16:0) => AMP + Palmitoyl-CoA (n-C16:0CoA) + Diphosphate  (cytosol)
   Genes: WP_028893757.1 or WP_084219153.1

2. Fatty acid  CoA ligase  hexadecenoate (FACOAL161)
   ATP + Coenzyme A + Hexadecenoate (n-C16:1) => AMP + Hexadecenoyl-CoA (n-C16:1CoA) + Diphosphate  (cytosol)
   Genes: WP_084219153.1

3. Fatty acid  CoA ligase  octadecenoate (FACOAL181)
   ATP + Coenzyme A + Octadecenoate (n-C18:1) => AMP + Octadecenoyl-CoA (n-C18:1CoA) + Diphosphate  (cytosol)
   Genes: WP_084219153.1

Genes: WP_028893757.1, WP_084219153.1